very long chain fatty acid biosynthesis I

Organism: Nelumbo nucifera
Source: SacredlotusCyc enzyme list, placed on PMN pathways by enzyme name (computationally predicted pathway/genome database)

Reaction steps:
1. a very-long-chain 2,3,4-saturated fatty acyl CoA + malonyl-CoA => a very-long-chain 3-oxoacyl-CoA + CO2 + coenzyme A (EC 2.3.1.199; RXN-7697)
   enzyme: very-long-chain 3-ketoacyl-CoA synthase, encoded by LOC104609296, LOC104592338, LOC104609575, LOC104609576, LOC104609666, LOC104599252, LOC104599267, LOC104587126, LOC104599972, LOC104611927, LOC104587522, LOC104593627, LOC104587752, LOC104613269, LOC104601857, LOC104601864, LOC104594650, LOC104602970, LOC104602971, LOC104595911, LOC104595311, LOC104604625, LOC104595997, LOC104595674, LOC104605510, LOC104605511, LOC104605603, LOC104595777, LOC104595940, LOC104590931, LOC104590994, LOC104591072, LOC104591082, LOC104591366, LOC104608505, LOC104608509, LOC104586034
2. a very-long-chain 3-oxoacyl-CoA + NADPH + H+ => a very-long-chain (3R)-3-hydroxyacyl-CoA + NADP+ (EC 1.1.1.330; RXN-7698)
   enzyme: very-long-chain 3-oxoacyl-CoA reductase, encoded by LOC104593003, LOC104587249, LOC104594289, LOC104594591, LOC104604735, LOC104591450, LOC104591452, LOC104591581
3. a very-long-chain (3R)-3-hydroxyacyl-CoA => a very-long-chain (2E)-2-enoyl-CoA + H2O (EC 4.2.1.134; RXN-11750)
   enzyme: very-long-chain 3-hydroxyacyl-CoA dehydratase, encoded by LOC104611912, LOC104594622, LOC104595487
4. a very-long-chain (2E)-2-enoyl-CoA + NADPH + H+ => a very-long-chain 2,3,4-saturated fatty acyl CoA + NADP+ (EC 1.3.1.93; RXN-7711)
   enzyme: very-long-chain enoyl-CoA reductase, encoded by LOC104594555

Genes (49): LOC104609296, LOC104592338, LOC104609575, LOC104609576, LOC104609666, LOC104599252, LOC104599267, LOC104587126, LOC104599972, LOC104611927, LOC104587522, LOC104593627, LOC104587752, LOC104613269, LOC104601857, LOC104601864, LOC104594650, LOC104602970, LOC104602971, LOC104595911, LOC104595311, LOC104604625, LOC104595997, LOC104595674, LOC104605510, LOC104605511, LOC104605603, LOC104595777, LOC104595940, LOC104590931, LOC104590994, LOC104591072, LOC104591082, LOC104591366, LOC104608505, LOC104608509, LOC104586034, LOC104593003, LOC104587249, LOC104594289, LOC104594591, LOC104604735, LOC104591450, LOC104591452, LOC104591581, LOC104611912, LOC104594622, LOC104595487, LOC104594555

Identifier: PWY-5080
Synonyms: VLCFAs biosynthesis I; VLCFAs biosynthesis
Pathway class: Fatty Acid Biosynthesis
Evidence in the reference record: computational

Summary (from the reference record of this pathway):
A significant amount of the fatty acids synthesized in animals by the cytosolic enzyme complex fatty acid synthase (FAS) or taken up by the diet are further elongated into very long chain fatty acids (VLCFAs), which are at least 22 carbons in length. VLCFAs are also important in plants, where they are the main constituents of hydrophobic polymers (such as cuticular waxes, seed oils and membrane sphigolipids) that prevent dessication at the leaf surface and provide stability to pollen grains [PMID 15277688]. VLCFAs are synthesized in the endoplasmic reticulum by sequential addition of C2 moieties from malonyl-CoA to preformed C18 acyl groups derived from the de novo fatty acid biosynthesis pathway. Each elongation cycle is composed of 4 reactions, similar to that of de novo fatty acid biosynthesis, condensation of a long-chain acyl-CoA and malonyl-CoA to form a 3-oxoacyl-CoA, reduction to a 3-hydroxyacyl-CoA, dehydration to a trans-2,3-dehydroacyl-CoA, and a final reduction to yield a chain-elongated fatty acyl-CoA [PMID 16564093]. Unlike in de novo fatty acid biosynthesis, malonyl-CoA rather than a malonyl-[acp] is used in the condensing reaction. The elongation cycle is catalyzed by a membrane-bound enzyme complex, the elongase [PMID 10907783], which is composed of four enzymes, 3-ketoacyl-CoA synthase or condensing enzyme [PMID 11341960], 3-ketoacyl-CoA reductase, 3-hydroxyacyl-CoA dehydratase and enoyl-CoA reductase [PMID 15829606]. Substrate and tissue specificity of VLCFAs elongation is determined by the condensing enzyme, which catalyzes the rate-limiting reaction. Both saturated and unsaturated fatty acids are elongated via this pathway. Both NADPH and NADH were shown used as the effective reducing power in the two reduction steps, however in many reported cases NADPH is the 'preferred' reductant (reviewed in [PMID 8190743] and [PMID 16564093]).
